Lysine degradation I

Organism: Secale cereale
Source: Plant Reactome R-SCR-1119446; GO: L-lysine catabolic process (GO:0019477)

Inferred computationally, by protein orthology, from the curated rice pathway; names of forms and residue numbers follow that pathway's proteins.

Part of: Amino acid catabolism

Steps:

Step 1: Lysine decarboxylase
Equation: L-Lys => CO2 + cadaverine
Location: cytosol
Enzyme or catalyst: SECCE2Rv1G0109800, lysine decarboxylase activity (EC 4.1.1.18)
Where:
  L-Lys = L-lysinium(1+)

Members (1): SECCE2Rv1G0109800